LPS lipid A biosynthesis in Wenzhouxiangella limi

Class: Bacterial outer membrane biogenesis. Proteins placed by automatic annotation (unreviewed entries).

Member: glucosamine-1-phosphate N-acetyltransferase (EC 2.3.1.157); UDP-N-acetylglucosamine diphosphorylase (EC 2.7.7.23). Genes: glmU (G3I74_04795, A0A845UT88)
  alpha-D-glucosamine 1-phosphate + acetyl-CoA = N-acetyl-alpha-D-glucosamine 1-phosphate + CoA + H(+) [RHEA:13725]
  N-acetyl-alpha-D-glucosamine 1-phosphate + UTP + H(+) = UDP-N-acetyl-alpha-D-glucosamine + diphosphate [RHEA:13509]
Member: UDP-3-O-(3-hydroxymyristoyl)glucosamine N-acyltransferase (EC 2.3.1.191). Genes: lpxD (G3I74_04245, A0A845V4Q7)
  a UDP-3-O-[(3R)-3-hydroxyacyl]-alpha-D-glucosamine + a (3R)-hydroxyacyl-[ACP] = a UDP-2-N,3-O-bis[(3R)-3-hydroxyacyl]-alpha-D-glucosamine + holo-[ACP] + H(+) [RHEA:53836]
Member: lipid-A-disaccharide synthase (EC 2.4.1.182). Genes: lpxB (G3I74_04230, A0A845UXI4)
  a lipid X + a UDP-2-N,3-O-bis[(3R)-3-hydroxyacyl]-alpha-D-glucosamine = a lipid A disaccharide + UDP + H(+) [RHEA:67828]
